A KEGG organism pathway
Organism: Pseudopodoces humilis (Tibetan ground-tit) (Eukaryotes > Animals > Birds > Passeriformes)
The steps and any description are KEGG's general ones. This genome's genes are matched to them by orthology.

[Reaction sequence 1]
Step 1: [Protein]-L-serine => (Xyl)1 (Ser)1. UDP-D-xylose + [Protein]-L-serine <=> UDP + G00154 (R05925, EC 2.4.2.26). Catalysed by protein xylosyltransferase: XYLT1 (102101523), XYLT2 (102112563).
Step 2: (Xyl)1 (Ser)1 => (Gal)1 (Xyl)1 (Ser)1. UDP-D-galactose + G00154 <=> UDP + G00155 (R05926, EC 2.4.1.133). Catalysed by xylosylprotein 4-beta-galactosyltransferase: B4GALT7 (102110580).
Step 3: (Gal)1 (Xyl)1 (Ser)1 => (Gal)2 (Xyl)1 (Ser)1. UDP-D-galactose + G00155 <=> UDP + G00156 (R05927, EC 2.4.1.134). Catalysed by galactosylxylosylprotein 3-beta-galactosyltransferase: B3GALT6 (102108353).
Step 4: (Gal)2 (Xyl)1 (Ser)1 => (Gal)2 (GlcA)1 (Xyl)1 (Ser)1. UDP-D-glucuronate + G00156 <=> UDP + G00157 (R05928, EC 2.4.1.135). Catalysed by galactosylgalactosylxylosylprotein 3-beta-glucuronosyltransferase 3: B3GAT3 (102105592).

[Reaction sequence 2]
Step 1: (Gal)2 (GlcA)1 (Xyl)1 (Ser)1 => (Gal)2 (GlcA)1 (GlcNAc)1 (Xyl)1 (Ser)1. UDP-N-acetyl-D-glucosamine + G00157 <=> UDP + G00162 (R05930, EC 2.4.1.223). Catalysed by alpha-1,4-N-acetylglucosaminyltransferase EXTL2: EXTL2 (102114416); alpha-1,4-N-acetylglucosaminyltransferase EXTL3: EXTL3 (102105383).
Step 2: (Gal)2 (GlcA)1 (GlcNAc)1 (Xyl)1 (Ser)1 => (Gal)2 (GlcA)2 (GlcNAc)1 (Xyl)1 (Ser)1. UDP-D-glucuronate + G00162 <=> UDP + G00163 (R05935, EC 2.4.1.225). Catalysed by glucuronyl/N-acetylglucosaminyl transferase EXT1: EXT1 (102099981), EXTL1 (102111356); glucuronyl/N-acetylglucosaminyl transferase EXT2: EXT2 (102107359).
Step 3: (Gal)2 (GlcA)2 (GlcNAc)1 (Xyl)1 (Ser)1 => (Gal)2 (GlcA)2 (GlcNAc)2 (Xyl)1 (Ser)1. UDP-N-acetyl-D-glucosamine + G00163 <=> UDP + G00164 (R05936, EC 2.4.1.224). Catalysed by alpha-1,4-N-acetylglucosaminyltransferase EXTL3: EXTL3.

[Further reactions]
* G00164 + UDP-D-glucuronate <=> G00165 + UDP (R10138, EC 2.4.1.225). Catalysed by glucuronyl/N-acetylglucosaminyl transferase EXT1: EXT1, EXTL1; glucuronyl/N-acetylglucosaminyl transferase EXT2: EXT2.
* G00165 + UDP-N-acetyl-D-glucosamine <=> G13062 + UDP (R10139, EC 2.4.1.224). Catalysed by glucuronyl/N-acetylglucosaminyl transferase EXT1: EXT1, EXTL1; glucuronyl/N-acetylglucosaminyl transferase EXT2: EXT2.

[Other genes on the map]
* HS3ST1 (102102605): heparan sulfate glucosamine 3-O-sulfotransferase 1 [K01024; EC 2.8.2.23]
* 102109527: heparan sulfate glucosamine 3-O-sulfotransferase 1-like [K01024; EC 2.8.2.23]
* GLCE (102113112): D-glucuronyl C5-epimerase [K01793; EC 5.1.3.17]
* HS2ST1 (102109231): heparan sulfate 2-O-sulfotransferase HS2ST1 [K02513; EC 2.8.2.-]
* HS6ST1 (102109915): heparan sulfate 6-O-sulfotransferase HS6ST1 [K02514; EC 2.8.2.-]
* NDST1 (102112868): bifunctional heparan sulfate N-deacetylase\/N-sulfotransferase 1 [K02576; EC 3.5.1.-, 2.8.2.8]
* NDST2 (102104815): bifunctional heparan sulfate N-deacetylase\/N-sulfotransferase 2 [K02577; EC 3.5.1.-, 2.8.2.8]
* 102102170: bifunctional heparan sulfate N-deacetylase\/N-sulfotransferase 3 [K02578; EC 3.5.1.-, 2.8.2.8]
* NDST4 (102107509): bifunctional heparan sulfate N-deacetylase\/N-sulfotransferase 4 [K02579; EC 3.5.1.-, 2.8.2.8]
* HS3ST2 (102113866): heparan sulfate glucosamine 3-O-sulfotransferase 2 [K07808; EC 2.8.2.29]
* LOC102104421 (102104421): heparan sulfate glucosamine 3-O-sulfotransferase 3B1 [K07809; EC 2.8.2.30]
* LOC102112304 (102112304): heparan sulfate glucosamine 3-O-sulfotransferase 3A1 [K07809; EC 2.8.2.30]
* HS6ST2 (102106631): heparan sulfate 6-O-sulfotransferase HS6ST2 [K08102; EC 2.8.2.-]
* HS6ST3 (102104318): heparan sulfate 6-O-sulfotransferase HS6ST3 [K08103; EC 2.8.2.-]
* HS3ST5 (102104930): heparan sulfate glucosamine 3-O-sulfotransferase 5 [K08104; EC 2.8.2.23]

The pathway described above: Glycosaminoglycan biosynthesis - heparan sulfate / heparin - Pseudopodoces humilis (Tibetan ground-tit)
KEGG pathway phi00534
Class: Metabolism > Glycan biosynthesis and metabolism

[Modules complete in this genome]
* Glycosaminoglycan biosynthesis, linkage tetrasaccharide (M00057)
* Glycosaminoglycan biosynthesis, heparan sulfate backbone (M00059)
